Organism: Vanilla planifolia
Source: MapMan bin assignment (PLAZA 5.0)

Genes assigned to this bin (2):
- HPP92_017311
- HPP92_017212

MapMan bin: Cell cycle organisation > DNA replication > maturation > flap structure-specific endonuclease (FEN1)
Identifier: 13.2.4.2
Parent bin: Cell cycle organisation > DNA replication > maturation
